L-valine biosynthesis in Zobellella endophytica

Class: Amino-acid biosynthesis. Proteins placed by automatic annotation (unreviewed entries).

Sub-pathway: L-valine from pyruvate
Step 1 of 4: acetolactate synthase (EC 2.2.1.6). Genes: C7H85_17855 (A0A2P7QTQ0), C7H85_17860 (A0A2P7QTR4), C7H85_10600 (A0A2P7R4J5)
  2 pyruvate + H(+) = (2S)-2-acetolactate + CO2 [RHEA:25249]
Step 2 of 4: ketol-acid reductoisomerase (NADP(+)) (EC 1.1.1.86); ketol-acid reductoisomerase [NAD(P)(+)] (EC 1.1.1.383). Genes: ilvC (C7H85_15675, A0A2P7R0F4)
  (2R)-2,3-dihydroxy-3-methylbutanoate + NADP(+) = (2S)-2-acetolactate + NADPH + H(+) [RHEA:22068]
  (2R,3R)-2,3-dihydroxy-3-methylpentanoate + NADP(+) = (S)-2-ethyl-2-hydroxy-3-oxobutanoate + NADPH + H(+) [RHEA:13493]
Step 3 of 4: dihydroxy-acid dehydratase (EC 4.2.1.9). Genes: ilvD (C7H85_18680, A0A2P7QTG9)
  (2R)-2,3-dihydroxy-3-methylbutanoate = 3-methyl-2-oxobutanoate + H2O [RHEA:24809]
  (2R,3R)-2,3-dihydroxy-3-methylpentanoate = (S)-3-methyl-2-oxopentanoate + H2O [RHEA:27694]
Step 3 of 4: dihydroxy-acid dehydratase (EC 4.2.1.9). Genes: ilvD (C7H85_10615, A0A2P7R4J8)
  (2R,3R)-2,3-dihydroxy-3-methylpentanoate = (S)-3-methyl-2-oxopentanoate + H2O [RHEA:27694]
  (2R)-2,3-dihydroxy-3-methylbutanoate = 3-methyl-2-oxobutanoate + H2O [RHEA:24809]
Step 4 of 4: branched-chain-amino-acid transaminase (EC 2.6.1.42). Genes: ilvE (C7H85_10610, A0A2P7R4H8)
  L-isoleucine + 2-oxoglutarate = (S)-3-methyl-2-oxopentanoate + L-glutamate [RHEA:24801]
  L-valine + 2-oxoglutarate = 3-methyl-2-oxobutanoate + L-glutamate [RHEA:24813]
  L-leucine + 2-oxoglutarate = 4-methyl-2-oxopentanoate + L-glutamate [RHEA:18321]
